Streptomycin biosynthesis in Lelliottia amnigena
Subsystem of Lelliottia_amnigena_S37_bc37__testmultiplegenomes_RAST_fbamodel_SEED_model (TheMEMOLab/SalmonMicrobialGenomeAtlas_SMGA), a genome-scale metabolic model of Lelliottia amnigena. It holds 6 reactions and 8 genes.
The model file names no subsystems; reactions are grouped by the subsystem or pathway that their identifiers have in BiGG, VMH, KEGG or MetaCyc, so a group may be only a fragment of its pathway.

reaction | equation | compartment | EC | gene rule | PMID
ATP:D-glucose 6-phosphotransferase | ATP + D-Glucose <=> ADP + H+ + D-glucose-6-phosphate | cytosol_0 | 2.7.1.1, 2.7.1.2 | Lelliottia_amnigena_S37_bc37__testmultiplegenomes.RAST.CDS.5137 | -
dTTP:alpha-D-glucose-1-phosphate thymidylyltransferase | Glucose-1-phosphate + TTP => PPi + dTDPglucose | cytosol_0 | 2.7.7.24 | Lelliottia_amnigena_S37_bc37__testmultiplegenomes.RAST.CDS.4765 or Lelliottia_amnigena_S37_bc37__testmultiplegenomes.RAST.CDS.4766 | -
dTDPglucose 4,6-hydro-lyase | dTDPglucose => H2O + dTDP-4-oxo-6-deoxy-D-glucose | cytosol_0 | 4.2.1.46 | Lelliottia_amnigena_S37_bc37__testmultiplegenomes.RAST.CDS.4769 | -
dTDP-4-dehydro-6-deoxy-D-glucose 3,5-epimerase | dTDP-4-oxo-6-deoxy-D-glucose <=> dTDP-4-oxo-L-rhamnose | cytosol_0 | 5.1.3.13 | Lelliottia_amnigena_S37_bc37__testmultiplegenomes.RAST.CDS.4764 | -
dTDP-6-deoxy-L-mannose:NADP+ 4-oxidoreductase | NADP + dTDP-rhamnose <=> NADPH + H+ + dTDP-4-oxo-L-rhamnose | cytosol_0 | 1.1.1.133 | Lelliottia_amnigena_S37_bc37__testmultiplegenomes.RAST.CDS.4768 or Lelliottia_amnigena_S37_bc37__testmultiplegenomes.RAST.CDS.4767 | -
1D myo Inositol 3 phosphate phosphohydrolase | H2O + Inositol 3-phosphate => Phosphate + L-Inositol | cytosol_0 | 3.1.3.25 | Lelliottia_amnigena_S37_bc37__testmultiplegenomes.RAST.CDS.5333 | -

Genes: Lelliottia_amnigena_S37_bc37__testmultiplegenomes.RAST.CDS.5137, Lelliottia_amnigena_S37_bc37__testmultiplegenomes.RAST.CDS.4764, Lelliottia_amnigena_S37_bc37__testmultiplegenomes.RAST.CDS.4769, Lelliottia_amnigena_S37_bc37__testmultiplegenomes.RAST.CDS.4765, Lelliottia_amnigena_S37_bc37__testmultiplegenomes.RAST.CDS.4766, Lelliottia_amnigena_S37_bc37__testmultiplegenomes.RAST.CDS.5333, Lelliottia_amnigena_S37_bc37__testmultiplegenomes.RAST.CDS.4768, Lelliottia_amnigena_S37_bc37__testmultiplegenomes.RAST.CDS.4767